Folate biosynthesis - Luteibacter sp. E-22
KEGG pathway luz00790
Organism: Luteibacter sp. E-22 (Prokaryotes > Bacteria > other Gammaproteobacteria > Luteibacter)
Genes are placed on KEGG's reference pathway by orthology. The organism may not use every step.
Only part of this genome's gene assignments is listed here.
Class: Metabolism > Metabolism of cofactors and vitamins

Reactions
* GTP => 2,5-Diamino-6-(5-phospho-D-ribosylamino)pyrimidin-4(3H)-one. GTP + 4 H2O <=> Formate + 2,5-Diamino-6-(5-phospho-D-ribosylamino)pyrimidin-4(3H)-one + 2 Orthophosphate (R00425, EC 3.5.4.25). Catalysed by 3,4-dihydroxy 2-butanone 4-phosphate synthase / GTP cyclohydrolase II: ribBA (ACN9M2_15125).
* 7-Carboxy-7-carbaguanine => 7-Cyano-7-carbaguanine. 2 ATP + Ammonia + 7-Carboxy-7-carbaguanine <=> 2 AMP + 2 Diphosphate + 7-Cyano-7-carbaguanine (R09978, EC 6.3.4.20). Catalysed by 7-cyano-7-deazaguanine synthase: queC (ACN9M2_15410).

Modules complete in this genome
* PreQ1 biosynthesis, GTP => 7-Aminomethyl-7-deazaguanine (M00988)
